Organism: Perkinsus marinus ATCC 50983. Proteins placed by automatic annotation (unreviewed entries).

Member: alpha-1,3-mannosyl-glycoprotein 2-beta-N-acetylglucosaminyltransferase (EC 2.4.1.101). Genes: Pmar_PMAR004741 (C5KF87), Pmar_PMAR009039 (C5KUL0)
  N(4)-(alpha-D-Man-(1->3)-[alpha-D-Man-(1->3)-[alpha-D-Man-(1->6)]-alpha-D-Man-(1->6)]-beta-D-Man-(1->4)-beta-D-GlcNAc-(1->4)-beta-D-GlcNAc)-L-asparaginyl-[protein] (N-glucan mannose isomer 5A1,2) + UDP-N-acetyl-alpha-D-glucosamine = N(4)-{beta-D-GlcNAc-(1->2)-alpha-D-Man-(1->3)-[alpha-D-Man-(1->3)-[alpha-D-Man-(1->6)]-alpha-D-Man-(1->6)]-beta-D-Man-(1->4)-beta-D-GlcNAc-(1->4)-beta-D-GlcNAc}-L-asparaginyl-[protein] + UDP + H(+) [RHEA:11456]
Member: UDP-N-acetylglucosamine--dolichyl-phosphate N-acetylglucosaminephosphotransferase (EC 2.7.8.15). Genes: Pmar_PMAR015077 (C5KWG1), Pmar_PMAR020175 (C5LPV0)
  a di-trans,poly-cis-dolichyl phosphate + UDP-N-acetyl-alpha-D-glucosamine = an N-acetyl-alpha-D-glucosaminyl-diphospho-di-trans,poly-cis-dolichol + UMP [RHEA:13289]
Member: dolichyl-phosphate beta-D-mannosyltransferase (EC 2.4.1.83). Genes: Pmar_PMAR015258 (C5KL61)
  a di-trans,poly-cis-dolichyl phosphate + GDP-alpha-D-mannose = a di-trans,poly-cis-dolichyl beta-D-mannosyl phosphate + GDP [RHEA:21184]
Member: dolichyl-diphosphooligosaccharide--protein glycotransferase (EC 2.4.99.18). Genes: Pmar_PMAR026732 (C5K5U6), Pmar_PMAR025427 (C5KDG4)
  a di-trans,poly-cis-dolichyl diphosphooligosaccharide + L-asparaginyl-[protein] = N(4)-(oligosaccharide-(1->4)-N-acetyl-beta-D-glucosaminyl-(1->4)-N-acetyl-beta-D-glucosaminyl)-L-asparaginyl-[protein] + a di-trans,poly-cis-dolichyl diphosphate + H(+) [RHEA:22980]
Member: GDP-Man:Man1GlcNAc2-PP-dolichol alpha-1,3-mannosyltransferase (EC 2.4.1.132); GDP-Man:Man2GlcNAc2-PP-dolichol alpha-1,6-mannosyltransferase (EC 2.4.1.257). Genes: Pmar_PMAR013250 (C5LEV8)
  a beta-D-Man-(1->4)-beta-D-GlcNAc-(1->4)-alpha-D-GlcNAc-diphospho-di-trans,poly-cis-dolichol + GDP-alpha-D-mannose = an alpha-D-Man-(1->3)-beta-D-Man-(1->4)-beta-D-GlcNAc-(1->4)-alpha-D-GlcNAc-diphospho-di-trans,poly-cis-dolichol + GDP + H(+) [RHEA:29515]
  an alpha-D-Man-(1->3)-beta-D-Man-(1->4)-beta-D-GlcNAc-(1->4)-alpha-D-GlcNAc-diphospho-di-trans,poly-cis-dolichol + GDP-alpha-D-mannose = an alpha-D-Man-(1->3)-[alpha-D-Man-(1->6)]-beta-D-Man-(1->4)-beta-D-GlcNAc-(1->4)-alpha-D-GlcNAc-diphospho-di-trans,poly-cis-dolichol + GDP + H(+) [RHEA:29519]
Member: GDP-Man:Man2GlcNAc2-PP-dolichol alpha-1,6-mannosyltransferase (EC 2.4.1.257); GDP-Man:Man1GlcNAc2-PP-dolichol alpha-1,3-mannosyltransferase (EC 2.4.1.132). Genes: Pmar_PMAR008288 (C5LAT0)
  an alpha-D-Man-(1->3)-beta-D-Man-(1->4)-beta-D-GlcNAc-(1->4)-alpha-D-GlcNAc-diphospho-di-trans,poly-cis-dolichol + GDP-alpha-D-mannose = an alpha-D-Man-(1->3)-[alpha-D-Man-(1->6)]-beta-D-Man-(1->4)-beta-D-GlcNAc-(1->4)-alpha-D-GlcNAc-diphospho-di-trans,poly-cis-dolichol + GDP + H(+) [RHEA:29519]
  a beta-D-Man-(1->4)-beta-D-GlcNAc-(1->4)-alpha-D-GlcNAc-diphospho-di-trans,poly-cis-dolichol + GDP-alpha-D-mannose = an alpha-D-Man-(1->3)-beta-D-Man-(1->4)-beta-D-GlcNAc-(1->4)-alpha-D-GlcNAc-diphospho-di-trans,poly-cis-dolichol + GDP + H(+) [RHEA:29515]
Member: dolichyl-P-Man:Man7GlcNAc2-PP-dolichol alpha-1,6-mannosyltransferase (EC 2.4.1.260). Genes: Pmar_PMAR016092 (C5LZ06)
  an alpha-D-Man-(1->2)-alpha-D-Man-(1->2)-alpha-D-Man-(1->3)-[alpha-D-Man-(1->2)-alpha-D-Man-(1->3)-alpha-D-Man-(1->6)]-beta-D-Man-(1->4)-beta-D-GlcNAc-(1->4)-alpha-D-GlcNAc-diphospho-di-trans,poly-cis-dolichol + a di-trans,poly-cis-dolichyl beta-D-mannosyl phosphate = an alpha-D-Man-(1->2)-alpha-D-Man-(1->2)-alpha-D-Man-(1->3)-[alpha-D-Man-(1->2)-alpha-D-Man-(1->3)-[alpha-D-Man-(1->6)]-alpha-D-Man-(1->6)]-beta-D-Man-(1->4)-beta-D-GlcNAc-(1->4)-alpha-D-GlcNAc-diphospho-di-trans,poly-cis-dolichol + a di-trans,poly-cis-dolichyl phosphate + H(+) [RHEA:29535]
Other members. Genes: Pmar_PMAR015212 (C5K5Q6), Pmar_PMAR012707 (C5K834), Pmar_PMAR023761 (C5KCG9), Pmar_PMAR023637 (C5KCW2), Pmar_PMAR022072 (C5KKU4), Pmar_PMAR016034 (C5KRK3), Pmar_PMAR001314 (C5KXD5), Pmar_PMAR019024 (C5KY36), Pmar_PMAR013501 (C5L206), Pmar_PMAR028409 (C5L5R6), Pmar_PMAR024081 (C5L6L4), Pmar_PMAR020403 (C5L6Y2), Pmar_PMAR011758 (C5LCM9), Pmar_PMAR009190 (C5LE16), Pmar_PMAR014604 (C5LII4), Pmar_PMAR001676 (C5LM28), Pmar_PMAR017993 (C5LNC4), Pmar_PMAR002960 (C5LR05), Pmar_PMAR003958 (C5LRK3), Pmar_PMAR019373 (C5LRU6), Pmar_PMAR025854 (C5LUW6), Pmar_PMAR016091 (C5LZ05)

Pathway: protein glycosylation (protein modification) in Perkinsus marinus ATCC 50983.
